Pathway: Homologous recombination - Liquorilactobacillus nagelii
KEGG pathway lng03440
Organism: Liquorilactobacillus nagelii (Prokaryotes > Bacteria > Bacilli > Liquorilactobacillus)
Derived from the reference map by orthology, which does not show that the pathway is active here.
Class: Genetic Information Processing > Replication and repair

Genes
BSQ50_07365: single-stranded-DNA-specific exonuclease RecJ [K07462; EC 3.1.-.-]
BSQ50_00035: single-stranded DNA-binding protein [K03111]
BSQ50_00015: DNA replication/repair protein RecF [K03629]
BSQ50_06395: DNA repair protein RecO [K03584]
BSQ50_02250: recombination protein RecR [K06187]
BSQ50_02875: recombinase RecA [K03553]
BSQ50_07515: DNA polymerase I [K02335; EC 2.7.7.7]
BSQ50_02900: Holliday junction DNA helicase RuvA [K03550]
BSQ50_02905: Holliday junction DNA helicase RuvB [K03551; EC 5.6.2.4]
BSQ50_07220: ATP-dependent DNA helicase RecG [K03655; EC 5.6.2.4]
BSQ50_07000: exodeoxyribonuclease V subunit alpha [K03581; EC 3.1.11.5]
BSQ50_06335: DNA polymerase III subunit alpha [K02337; EC 2.7.7.7]
polC (BSQ50_06595): PolC-type DNA polymerase III [K03763; EC 2.7.7.7]
BSQ50_00005: DNA polymerase III subunit beta [K02338; EC 2.7.7.7]
BSQ50_02240: DNA polymerase III subunit gamma/tau [K02343; EC 2.7.7.7]
BSQ50_06900: DNA polymerase III subunit delta [K02340; EC 2.7.7.7]
BSQ50_02270: DNA polymerase III subunit delta' [K02341; EC 2.7.7.7]
BSQ50_07880: exonuclease [K02342; EC 2.7.7.7]
BSQ50_07275: primosomal protein N' [K04066; EC 5.6.2.4]
